EMBL GEMs Mycobacterium tusciae DSM 44153: Pentose phosphate pathway
Organism: Mycobacterium tusciae DSM 44153
10 reactions and 12 genes.
The model file names no subsystems; reactions are grouped by the subsystem or pathway that their identifiers have in BiGG, VMH, KEGG or MetaCyc, so a group may be only a fragment of its pathway.

- Sedoheptulose 1,7-bisphosphate ⇌ Dihydroxyacetone phosphate + D-Erythrose 4-phosphate in the cytosol. Sedoheptulose 1,7-bisphosphate D-glyceraldehyde-3-phosphate-lyase (EC 4.1.2.13), encoded by WP_083128931.1.
- Glyceraldehyde 3-phosphate + Sedoheptulose 7-phosphate ⇌ D-Erythrose 4-phosphate + D-Fructose 6-phosphate in the cytosol. Transaldolase (EC 2.2.1.2), encoded by WP_083123423.1.
- D-Erythrose 4-phosphate + D-Xylulose 5-phosphate ⇌ D-Fructose 6-phosphate + Glyceraldehyde 3-phosphate in the cytosol. Transketolase (EC 2.2.1.1), encoded by WP_083123422.1.
- Alpha-D-Ribose 5-phosphate + D-Xylulose 5-phosphate ⇌ Glyceraldehyde 3-phosphate + Sedoheptulose 7-phosphate in the cytosol. Transketolase (EC 2.2.1.1), encoded by WP_083123422.1.
- NADP+ + Beta D glucose 6 phosphate → 6-phospho-D-glucono-1,5-lactone + H+ + NADPH in the cytosol. Beta-D-Glucose-6-phosphate NADP+ 1-oxoreductase (EC 1.1.1.49), encoded by WP_083124653.1.
- D-Glucose 6-phosphate + NADP+ ⇌ 6-phospho-D-glucono-1,5-lactone + H+ + NADPH in the cytosol. Glucose 6-phosphate dehydrogenase (EC 1.1.1.49), encoded by WP_083123424.1 or WP_083124653.1 or WP_083126676.1.
- 6-phospho-D-glucono-1,5-lactone + H2O → 6-Phospho-D-gluconate + H+ in the cytosol. 6-phosphogluconolactonase (EC 3.1.1.31), encoded by WP_083123426.1.
- 6-Phospho-D-gluconate + NADP+ → CO2 + NADPH + D-Ribulose 5-phosphate in the cytosol. Phosphogluconate dehydrogenase (EC 1.1.1.44), encoded by WP_083126675.1 or WP_083127258.1 or WP_083129099.1.
- D-Ribulose 5-phosphate ⇌ D-Xylulose 5-phosphate in the cytosol. Ribulose 5-phosphate 3-epimerase (EC 5.1.3.1), encoded by WP_083123454.1.
- Alpha-D-Ribose 5-phosphate ⇌ D-Ribulose 5-phosphate in the cytosol. Ribose-5-phosphate isomerase (EC 5.3.1.6), encoded by WP_083125819.1.